# Nucleotide metabolism > deoxynucleotide metabolism > ribonucleoside-diphosphate reductase dimer > small subunit

Organism: Ostreococcus lucimarinus
Source: MapMan bin assignment (Mercator4 X4, Ensembl Plants 39)

Genes assigned to this bin (2):
- OSTLU_32923 (hypothetical protein)
- OSTLU_39468 (predicted protein)

Identifier: 6.3.1.2
Parent bin: Nucleotide metabolism > deoxynucleotide metabolism > ribonucleoside-diphosphate reductase dimer
